Organism: Rattus norvegicus (translated from human by orthology)
Evidence: text mining, prediction, high-throughput screens or automatic expansion of pathway diagrams; not curated as such by hand

Text-mined or predicted regulation:
1. E2f4 regulates transcription of [this gene product] [HTRIdb, ReMap, DoRothEA confidence D; PMID 17531812]
2. Transcription factors without a cited paper, each regulates transcription of [this gene product]: A0A8I5ZMQ8, Ets1, Fos, Foxp1, Hnf4a, Tfap2c, Zfp263 [PAZAR, DoRothEA confidence D]; E2f5, Nfya, Nrf1, Srebf1 [ReMap, DoRothEA confidence D]; E2f6, Egr1, Max [ENCODE-distal]; Six5 [ARACNe-GTEx, ENCODE-proximal, ReMap, DoRothEA confidence C]

Target: Mamstr
Identifier: D3ZHU3